One subsystem of EMBL GEMs Dethiosulfovibrio peptidovorans DSM 11002, a genome-scale metabolic model of Dethiosulfovibrio peptidovorans DSM 11002: 5 reactions and 3 genes.
The model file names no subsystems; reactions are grouped by the subsystem or pathway that their identifiers have in BiGG, VMH, KEGG or MetaCyc, so a group may be only a fragment of its pathway.

- NAD+ + R Acetoin -> H+ + NADH + Diacetyl in the cytosol. Acetoin dehydrogenase (EC 1.1.1.303), encoded by WP_005661052.1.
- NADP+ + R Acetoin -> H+ + NADPH + Diacetyl in the cytosol. Acetoin dehydrogenase, encoded by WP_005661052.1.
- ATP + Butyrate (n-C4:0) -> ADP + Butanoyl phosphate in the cytosol. Butyrate kinase (EC 2.7.2.7), encoded by WP_005661081.1.
- Butanoyl-CoA + Phosphate <-> CoA + Butanoyl phosphate in the cytosol. Phosphate butyryltransferase (EC 2.3.1.19), encoded by WP_005661076.1.
- CO2 + H2O <-> H+ + Bicarbonate in the cytosol. HCO3 equilibration reaction (EC 4.2.1.1), spontaneous (no gene).

Subsystem: Butanoate metabolism